Aromatic Acid Breakdown in Pseudomonas zeshuii KACC 15471
Subsystem of EMBL GEMs Pseudomonas zeshuii KACC 15471, a genome-scale metabolic model of Pseudomonas zeshuii KACC 15471. It holds 3 reactions and 6 genes.
The model file names no subsystems; reactions are grouped by the subsystem or pathway that their identifiers have in BiGG, VMH, KEGG or MetaCyc, so a group may be only a fragment of its pathway.

1. HPA permease (3HOXPACt2pp)
   H+ [periplasm] + 3 Hydroxyphenylacetic acid [periplasm] -> H+ [cytosol] + 3 Hydroxyphenylacetic acid [cytosol]
   Genes: WP_010798545.1 or WP_010799024.1

2. HPA monooxygenase (3HPAOX), EC 1.14.14.9
   H+ + NADH + O2 + 3 Hydroxyphenylacetic acid -> H2O + NAD+ + 3-4-Dihydroxyphenylacetate  (cytosol)
   Genes: WP_010799031.1 and WP_010799032.1

3. Phenylacetic acid transport via outer membrane porin (PACt1)
   Phenylacetic acid [extracellular space] <-> Phenylacetic acid [periplasm]
   Genes: WP_010795671.1 or WP_010797984.1